Histidine metabolism - Leuconostoc gasicomitatum
KEGG pathway lgs00340
Organism: Leuconostoc gasicomitatum (Prokaryotes > Bacteria > Bacilli > Leuconostoc)
The steps and any description are KEGG's general ones. This genome's genes are matched to them by orthology.
Class: Metabolism > Amino acid metabolism

[Histidine biosynthesis, PRPP => histidine (module M00026, complete in this genome)]
1. 5-Phospho-alpha-D-ribose 1-diphosphate <=> 1-(5-Phospho-D-ribosyl)-ATP. 1-(5-Phospho-D-ribosyl)-ATP + Diphosphate <=> ATP + 5-Phospho-alpha-D-ribose 1-diphosphate (R01071, EC 2.4.2.17). Catalysed by ATP phosphoribosyltransferase: hisZG (LEGAS_0623).
2. 1-(5-Phospho-D-ribosyl)-ATP => Phosphoribosyl-AMP. 1-(5-Phospho-D-ribosyl)-ATP + H2O <=> Phosphoribosyl-AMP + Diphosphate (R04035, EC 3.6.1.31). Catalysed by phosphoribosyl-ATP pyrophosphohydrolase: hisE (LEGAS_0630).
3. Phosphoribosyl-AMP => 5-(5-Phospho-D-ribosylaminoformimino)-1-(5-phosphoribosyl)-imidazole-4-carboxamide. Phosphoribosyl-AMP + H2O <=> 5-(5-Phospho-D-ribosylaminoformimino)-1-(5-phosphoribosyl)-imidazole-4-carboxamide (R04037, EC 3.5.4.19). Catalysed by phosphoribosyl-AMP cyclohydrolase: hisI (LEGAS_0629).
4. 5-(5-Phospho-D-ribosylaminoformimino)-1-(5-phosphoribosyl)-imidazole-4-carboxamide <=> N-(5'-Phospho-D-1'-ribulosylformimino)-5-amino-1-(5''-phospho-D-ribosyl)-4-imidazolecarboxamide (R04640, EC 5.3.1.16). Catalysed by phosphoribosylformimino-5-aminoimidazole carboxamide ribotide isomerase: hisA (LEGAS_0627).
5. N-(5'-Phospho-D-1'-ribulosylformimino)-5-amino-1-(5''-phospho-D-ribosyl)-4-imidazolecarboxamide => D-erythro-1-(Imidazol-4-yl)glycerol 3-phosphate. N-(5'-Phospho-D-1'-ribulosylformimino)-5-amino-1-(5''-phospho-D-ribosyl)-4-imidazolecarboxamide + L-Glutamine <=> D-erythro-1-(Imidazol-4-yl)glycerol 3-phosphate + 1-(5'-Phosphoribosyl)-5-amino-4-imidazolecarboxamide + L-Glutamate (R04558, EC 4.3.2.10). Catalysed by imidazole glycerol-phosphate synthase subunit HisF: hisF (LEGAS_0628); imidazole glycerol-phosphate synthase subunit HisH: hisH (LEGAS_0626).
6. D-erythro-1-(Imidazol-4-yl)glycerol 3-phosphate => 3-(Imidazol-4-yl)-2-oxopropyl phosphate. D-erythro-1-(Imidazol-4-yl)glycerol 3-phosphate <=> 3-(Imidazol-4-yl)-2-oxopropyl phosphate + H2O (R03457, EC 4.2.1.19). Catalysed by imidazoleglycerol-phosphate dehydratase: hisB (LEGAS_0625).
7. 3-(Imidazol-4-yl)-2-oxopropyl phosphate <=> L-Histidinol phosphate. L-Histidinol phosphate + 2-Oxoglutarate <=> 3-(Imidazol-4-yl)-2-oxopropyl phosphate + L-Glutamate (R03243, EC 2.6.1.9). Catalysed by histidinol-phosphate aminotransferase: hisC (LEGAS_0631).
8. L-Histidinol phosphate => L-Histidinol. L-Histidinol phosphate + H2O <=> L-Histidinol + Orthophosphate (R03013, EC 3.1.3.15). Catalysed by histidinol-phosphatase (PHP family): hisK (LEGAS_0622).
9. L-Histidinol => L-Histidinal. L-Histidinol + NAD+ <=> L-Histidinal + NADH + H+ (R03012, EC 1.1.1.23). Catalysed by histidinol dehydrogenase: hisD (LEGAS_0624).
10. L-Histidinal => L-Histidine. L-Histidinal + H2O + NAD+ <=> L-Histidine + NADH + H+ (R01163, EC 1.1.1.23). Catalysed by histidinol dehydrogenase: hisD.

[Further reactions]
  L-Glutamate + L-Cysteine => gamma-L-Glutamyl-L-cysteine. ATP + L-Glutamate + L-Cysteine <=> ADP + Orthophosphate + gamma-L-Glutamyl-L-cysteine (R00894, EC 6.3.2.2). Catalysed by glutamate---cysteine ligase: gshA (LEGAS_0148).
  Imidazole-4-acetaldehyde => Imidazole-4-acetate. Imidazole-4-acetaldehyde + NAD+ + H2O <=> Imidazole-4-acetate + NADH + H+ (R04065, EC 1.2.1.3). Catalysed by aldehyde dehydrogenase (NAD+): LEGAS_0957.

[Modules complete in this genome]
  Histidine biosynthesis, PRPP => histidine (M00026)
